Thiamine diphosphate biosynthesis in Pengzhenrongella frigida

Class: Cofactor biosynthesis. Proteins placed by automatic annotation (unreviewed entries).

Sub-pathway: thiamine diphosphate from thiamine phosphate
Step 1 of 1: thiamine-phosphate kinase (EC 2.7.4.16). Genes: thiL (EUA98_14625, A0A4Q5N158)
  thiamine phosphate + ATP = thiamine diphosphate + ADP [RHEA:15913]
